Organism: Ostreococcus lucimarinus
Source: MapMan bin assignment (Mercator4 X4, Ensembl Plants 39)

Genes assigned to this bin (1):
- OSTLU_8926 (hypothetical protein)

MapMan bin: RNA processing > RNA decay > deadenylation-dependent mechanism > mRNA decapping complex > DCP1 regulatory component
Identifier: 16.8.3.2.1
Parent bin: RNA processing > RNA decay > deadenylation-dependent mechanism > mRNA decapping complex
